Molybdopterin biosynthesis in Natrinema gari JCM 14663

Class: Cofactor biosynthesis. Proteins placed by automatic annotation (unreviewed entries).

Member: GTP 3',8-cyclase (EC 4.1.99.22). Genes: moaA (C486_02778, L9ZA23)
  GTP + AH2 + S-adenosyl-L-methionine = (8S)-3',8-cyclo-7,8-dihydroguanosine 5'-triphosphate + 5'-deoxyadenosine + L-methionine + A + H(+) [RHEA:49576]
Member: cyclic pyranopterin monophosphate synthase (EC 4.6.1.17). Genes: moaC (C486_04653, L9Z843)
  (8S)-3',8-cyclo-7,8-dihydroguanosine 5'-triphosphate = cyclic pyranopterin phosphate + diphosphate [RHEA:49580]
Other members. Genes: C486_09030 (L9Z1I3), C486_09020 (L9Z3G7)
